Nicotinate and nicotinamide metabolism - Burkholderia savannae
KEGG pathway bsav00760
Organism: Burkholderia savannae (Prokaryotes > Bacteria > Betaproteobacteria > Burkholderia)
Genes are placed on KEGG's reference pathway by orthology. The organism may not use every step.
Class: Metabolism > Metabolism of cofactors and vitamins

NAD biosynthesis, aspartate => quinolinate => NAD (module M00115, complete in this genome)
(1) L-Aspartate => Iminoaspartate. L-Aspartate + Oxygen <=> Iminoaspartate + Hydrogen peroxide (R00481, EC 1.4.3.16). Catalysed by L-aspartate oxidase: WS86_14370. Alternatively: L-Aspartate + NAD+ <=> Iminoaspartate + NADH + H+ (R07410, EC 1.4.1.21). Catalysed by aspartate dehydrogenase: WS86_23270. Alternatively: L-Aspartate + NADP+ <=> Iminoaspartate + NADPH + H+ (R07407, EC 1.4.1.21). Catalysed by aspartate dehydrogenase: WS86_23270.
(2) Iminoaspartate => Quinolinate. Quinolinate + 2 H2O + Orthophosphate <=> Iminoaspartate + Glycerone phosphate (R04292, EC 2.5.1.72). Catalysed by quinolinate synthase: WS86_14380.
(3) Quinolinate => Nicotinate D-ribonucleotide. Nicotinate D-ribonucleotide + Diphosphate + CO2 <=> Quinolinate + 5-Phospho-alpha-D-ribose 1-diphosphate (R03348, EC 2.4.2.19). Catalysed by nicotinate-nucleotide pyrophosphorylase (carboxylating): WS86_14375.
(4) Nicotinate D-ribonucleotide <=> Deamino-NAD+. ATP + Nicotinate D-ribonucleotide <=> Diphosphate + Deamino-NAD+ (R03005, EC 2.7.7.18). Catalysed by nicotinate-nucleotide adenylyltransferase: WS86_13015.
(5) Deamino-NAD+ => NAD+. ATP + Deamino-NAD+ + Ammonia <=> AMP + Diphosphate + NAD+ (R00189, EC 6.3.1.5). Catalysed by NAD+ synthase: WS86_26550. Alternatively: ATP + Deamino-NAD+ + L-Glutamine + H2O <=> AMP + Diphosphate + NAD+ + L-Glutamate (R00257, EC 6.3.5.1). Catalysed by NAD+ synthase (glutamine-hydrolysing): WS86_13890, nadE (WS86_18490).

Nicotinate degradation, nicotinate => fumarate (module M00622, complete in this genome)
(1) Nicotinate => 6-Hydroxynicotinate. Nicotinate + H2O + 2 Ferricytochrome <=> 6-Hydroxynicotinate + 2 Ferrocytochrome + 2 H+ (R09473, EC 1.17.2.1). Catalysed by nicotinate dehydrogenase subunit A: WS86_30260; nicotinate dehydrogenase subunit B: WS86_30255, WS86_30290.
(2) 6-Hydroxynicotinate => 2,5-Dihydroxypyridine. 6-Hydroxynicotinate + NADH + Oxygen + H+ <=> 2,5-Dihydroxypyridine + NAD+ + CO2 + H2O (R08764, EC 1.14.13.114). Catalysed by 6-hydroxynicotinate 3-monooxygenase: WS86_30265.
(3) 2,5-Dihydroxypyridine => N-Formylmaleamic acid. 2,5-Dihydroxypyridine + Oxygen <=> N-Formylmaleamic acid (R09125, EC 1.13.11.9). Catalysed by 2,5-dihydroxypyridine 5,6-dioxygenase: WS86_30280.
(4) N-Formylmaleamic acid => Maleamate. N-Formylmaleamic acid + H2O <=> Maleamate + Formate (R09126, EC 3.5.1.106). Catalysed by N-formylmaleamate deformylase: WS86_30275.
(5) Maleamate => Maleic acid. Maleic acid + Ammonia <=> Maleamate + H2O (R03540, EC 3.5.1.107). Catalysed by maleamate amidohydrolase: WS86_30285.
(6) Maleic acid <=> Fumarate (R01087, EC 5.2.1.1). Catalysed by maleate isomerase: WS86_30270.

Further reactions
* Succinate semialdehyde => Succinate. Succinate semialdehyde + NAD+ + H2O <=> Succinate + NADH + H+ (R00713, EC 1.2.1.16). Catalysed by succinate-semialdehyde dehydrogenase / glutarate-semialdehyde dehydrogenase: gabD (WS86_20190), gabD (WS86_31055).
* Succinate semialdehyde => Succinate. Succinate semialdehyde + NADP+ + H2O <=> Succinate + NADPH + H+ (R00714, EC 1.2.1.16, 1.2.1.79). Catalysed by succinate-semialdehyde dehydrogenase / glutarate-semialdehyde dehydrogenase: gabD.
* Nicotinate D-ribonucleotide <=> Nicotinate. Nicotinate D-ribonucleotide + Diphosphate + ADP + Orthophosphate <=> Nicotinate + 5-Phospho-alpha-D-ribose 1-diphosphate + ATP + H2O + H+ (R01724, EC 6.3.4.21). Catalysed by nicotinate phosphoribosyltransferase: WS86_15420, WS86_06075.
* Nicotinate D-ribonucleotide => Nicotinate D-ribonucleoside. Nicotinate D-ribonucleotide + H2O <=> Nicotinate D-ribonucleoside + Orthophosphate (R03346, EC 3.1.3.5). Catalysed by 5'/3'-nucleotidase: WS86_08685.
* Nicotinamide => Nicotinate. Nicotinamide + H2O <=> Nicotinate + Ammonia (R01268, EC 3.5.1.19). Catalysed by nicotinamidase/pyrazinamidase: WS86_08275.
* Nicotinamide D-ribonucleotide <=> NAD+. ATP + Nicotinamide D-ribonucleotide <=> Diphosphate + NAD+ (R00137, EC 2.7.7.18). Catalysed by nicotinate-nucleotide adenylyltransferase: WS86_13015.
* NAD+ => NADP+. ATP + NAD+ <=> ADP + NADP+ (R00104, EC 2.7.1.23). Catalysed by NAD+ kinase: ppnK (WS86_04070).
* NAD+ <=> NADP+. NADPH + NAD+ + H+ <=> NADP+ + NADH + H+ (R13176, EC 7.1.1.1). Catalysed by proton-translocating NAD(P)+ transhydrogenase subunit alpha: WS86_03785, WS86_03790; proton-translocating NAD(P)+ transhydrogenase subunit beta: WS86_03795.
* Nicotinamide D-ribonucleotide => Nicotinate D-ribonucleotide. Nicotinamide D-ribonucleotide + H2O <=> Nicotinate D-ribonucleotide + Ammonia (R02322, EC 3.5.1.42). Catalysed by nicotinamide-nucleotide amidase: WS86_03425.
* Nicotinamide D-ribonucleotide => Nicotinamide-beta-riboside. Nicotinamide D-ribonucleotide + H2O <=> Nicotinamide-beta-riboside + Orthophosphate (R02323, EC 3.1.3.5). Catalysed by 5'/3'-nucleotidase: WS86_08685.

Modules complete in this genome
* NAD biosynthesis, aspartate => quinolinate => NAD (M00115)
* Nicotinate degradation, nicotinate => fumarate (M00622)
